EMBL GEMs Anaerophaga thermohalophila DSM 12881: Purine and Pyrimidine Biosynthesis
Organism: Anaerophaga thermohalophila DSM 12881
23 reactions and 22 genes.
The model file names no subsystems; reactions are grouped by the subsystem or pathway that their identifiers have in BiGG, VMH, KEGG or MetaCyc, so a group may be only a fragment of its pathway.

reaction | equation | compartment | EC | gene rule | PMID
ADSS: Adenylosuccinate synthase | L-Aspartate + GTP + IMP → N6-(1,2-Dicarboxyethyl)-AMP + GDP + 2 H+ + Phosphate | cytosol | 6.3.4.4 | WP_010422097.1 | -
ADSL1r: Adenylsuccinate lyase | N6-(1,2-Dicarboxyethyl)-AMP ⇌ AMP + Fumarate | cytosol | 4.3.2.2 | WP_010422424.1 | -
ADSL2r: Adenylosuccinate lyase | (S)-2-[5-Amino-1-(5-phospho-D-ribosyl)imidazole-4-carboxamido]succinate ⇌ 5-Amino-1-(5-Phospho-D-ribosyl)imidazole-4-carboxamide + Fumarate | cytosol | 4.3.2.2 | WP_010422424.1 | -
AICART: Phosphoribosylaminoimidazolecarboxamide formyltransferase | 10-Formyltetrahydrofolate + 5-Amino-1-(5-Phospho-D-ribosyl)imidazole-4-carboxamide ⇌ 5-Formamido-1-(5-phospho-D-ribosyl)imidazole-4-carboxamide + 5,6,7,8-Tetrahydrofolate | cytosol | 2.1.2.3 | WP_010417373.1 | -
IMPC: IMP cyclohydrolase | H2O + IMP ⇌ 5-Formamido-1-(5-phospho-D-ribosyl)imidazole-4-carboxamide | cytosol | 3.5.4.10 | WP_010417373.1 | -
GARFT: Phosphoribosylglycinamide formyltransferase | 10-Formyltetrahydrofolate + N1-(5-Phospho-D-ribosyl)glycinamide ⇌ N2-Formyl-N1-(5-phospho-D-ribosyl)glycinamide + H+ + 5,6,7,8-Tetrahydrofolate | cytosol | 2.1.2.2 | WP_010421653.1 | -
PRFGS: Phosphoribosylformylglycinamidine synthase | ATP + N2-Formyl-N1-(5-phospho-D-ribosyl)glycinamide + L-Glutamine + H2O → ADP + 2-(Formamido)-N1-(5-phospho-D-ribosyl)acetamidine + L-Glutamate + H+ + Phosphate | cytosol | 6.3.5.3 | WP_010419833.1 or WP_010424652.1 | -
PRAIS: Phosphoribosylaminoimidazole synthase | ATP + 2-(Formamido)-N1-(5-phospho-D-ribosyl)acetamidine → ADP + 5-amino-1-(5-phospho-D-ribosyl)imidazole + 2 H+ + Phosphate | cytosol | 6.3.3.1 | WP_010418300.1 or WP_029164181.1 | -
AIRC2: Phosphoribosylaminoimidazole carboxylase | 5-amino-1-(5-phospho-D-ribosyl)imidazole + ATP + Bicarbonate → 5-phosphoribosyl-5-carboxyaminoimidazole + ADP + H+ + Phosphate | cytosol | 6.3.4.18 | WP_010423268.1 | -
AIRC3: Phosphoribosylaminoimidazole carboxylase (mutase rxn) | 5-amino-1-(5-phospho-D-ribosyl)imidazole-4-carboxylate ⇌ 5-phosphoribosyl-5-carboxyaminoimidazole | cytosol | 5.4.99.18 | WP_010422542.1 or WP_010423268.1 | -
ASPCT: Aspartate carbamoyltransferase | L-Aspartate + Carbamoyl phosphate → N-Carbamoyl-L-aspartate + H+ + Phosphate | cytosol | 2.1.3.2 | WP_010417015.1 or WP_010418626.1 or (WP_010418626.1 and WP_010418628.1) | -
DHORTS: Dihydroorotase | (S)-Dihydroorotate + H2O ⇌ N-Carbamoyl-L-aspartate + H+ | cytosol | 3.5.2.3 | WP_010417015.1 or WP_010419290.1 | -
CTPS2: CTP synthase (glutamine) | ATP + L-Glutamine + H2O + UTP → ADP + CTP + L-Glutamate + 2 H+ + Phosphate | cytosol | 6.3.4.2 | WP_010417569.1 | -
DHORD2: Dihydoorotic acid dehydrogenase (quinone8) | (S)-Dihydroorotate + Ubiquinone-8 → Orotate + Ubiquinol-8 | cytosol | - | - | -
ORPT: Orotate phosphoribosyltransferase | Orotidine 5'-phosphate + Diphosphate ⇌ Orotate + 5-Phospho-alpha-D-ribose 1-diphosphate | cytosol | 2.4.2.10 | WP_010416976.1 | -
GLUPRT: Glutamine phosphoribosyldiphosphate amidotransferase | L-Glutamine + H2O + 5-Phospho-alpha-D-ribose 1-diphosphate → L-Glutamate + Diphosphate + 5-Phospho-beta-D-ribosylamine | cytosol | 2.4.2.14 | WP_010419370.1 | -
PRAGSr: Phosphoribosylglycinamide synthase | ATP + Glycine + 5-Phospho-beta-D-ribosylamine ⇌ ADP + N1-(5-Phospho-D-ribosyl)glycinamide + H+ + Phosphate | cytosol | 6.3.4.13 | WP_010418300.1 | -
IMPD: IMP dehydrogenase | H2O + IMP + NAD+ → H+ + NADH + Xanthosine 5'-phosphate | cytosol | 1.1.1.205 | WP_010425079.1 | -
GMPS: GMP synthase | ATP + Ammonium + Xanthosine 5'-phosphate → AMP + GMP + 2 H+ + Diphosphate | cytosol | 6.3.5.2 | WP_010420938.1 | -
GK2: Guanylate kinase  GMPdATP | DATP + GMP ⇌ DADP + GDP | cytosol | 2.7.4.8 | WP_010416015.1 | -
GMPS2: GMP synthase | ATP + L-Glutamine + H2O + Xanthosine 5'-phosphate → AMP + L-Glutamate + GMP + 2 H+ + Diphosphate | cytosol | 6.3.5.2 | WP_010420938.1 | -
OMPDC: Orotidine-5'-phosphate decarboxylase | H+ + Orotidine 5'-phosphate → CO2 + UMP | cytosol | 4.1.1.23 | WP_010424265.1 | -
PRASCSi: Phosphoribosylaminoimidazolesuccinocarboxamide synthase | 5-amino-1-(5-phospho-D-ribosyl)imidazole-4-carboxylate + L-Aspartate + ATP → (S)-2-[5-Amino-1-(5-phospho-D-ribosyl)imidazole-4-carboxamido]succinate + ADP + H+ + Phosphate | cytosol | 6.3.2.6 | WP_010418614.1 | -

Genes: WP_010422424.1, WP_010422097.1, WP_010417373.1, WP_010423268.1, WP_010422542.1, WP_010417015.1, WP_010418626.1, WP_010418628.1, WP_010417569.1, WP_010419290.1, WP_010421653.1, WP_010416015.1, WP_010419370.1, WP_010420938.1, WP_010425079.1, WP_010424265.1, WP_010416976.1, WP_010418300.1, WP_029164181.1, WP_010418614.1, WP_010419833.1, WP_010424652.1